EMBL GEMs Bacillus psychrosaccharolyticus ATCC 23296: Transport
Organism: Bacillus psychrosaccharolyticus ATCC 23296
123 reactions and 139 genes.
The model file names no subsystems; reactions are grouped by the subsystem or pathway that their identifiers have in BiGG, VMH, KEGG or MetaCyc, so a group may be only a fragment of its pathway.

reaction | equation | compartment | EC | gene rule | PMID
2  hydroxymethyl phenol transport inout via proton symport | H+ [extracellular space] + 2 Hydroxymethyl phenol [extracellular space] ⇌ H+ [cytosol] + 2 Hydroxymethyl phenol [cytosol] | several | - | - | -
2 Phosphoglycolate transport inout via proton symport | H+ [extracellular space] + 2-Phosphoglycolate [extracellular space] ⇌ 2-Phosphoglycolate [cytosol] + H+ [cytosol] | several | - | - | -
3  AMP transport inout via proton symport | 3'-AMP [extracellular space] + H+ [extracellular space] ⇌ H+ [cytosol] + 3'-AMP [cytosol] | several | - | - | -
3  CMP transport in via proton symport | 3'-cmp [extracellular space] + H+ [extracellular space] ⇌ H+ [cytosol] + 3'-cmp [cytosol] | several | - | - | -
Guanosine 3  phsophate transport inout via proton symport | 3'-GMP [extracellular space] + H+ [extracellular space] ⇌ H+ [cytosol] + 3'-GMP [cytosol] | several | - | - | -
3  UMP transport in via proton symport | 3'-UMP [extracellular space] + H+ [extracellular space] ⇌ H+ [cytosol] + 3'-UMP [cytosol] | several | - | - | -
5 Methylthio D ribose transport inout via proton symport | 5-Methylthio-D-ribose [extracellular space] + H+ [extracellular space] ⇌ 5-Methylthio-D-ribose [cytosol] + H+ [cytosol] | several | - | - | -
L arabinitol transport via passive diffusion | L Arabinitol [extracellular space] ⇌ L Arabinitol [cytosol] | several | - | - | -
N-Acetyl-D-glucosamine transport via PEP:Pyr PTS | Phosphoenolpyruvate [cytosol] + N-Acetyl-D-glucosamine [extracellular space] → N-Acetyl-D-glucosamine 6-phosphate [cytosol] + Pyruvate [cytosol] | several | - | WP_040376321.1 or (WP_040375230.1 and WP_040375986.1 and WP_040375987.1) | -
Agmatine/putrescine antiporter (periplasm) | Putrescine [cytosol] + Agmatine [periplasm] ⇌ Agmatine [cytosol] + Putrescine [periplasm] | several | - | WP_081705003.1 | -
L-alanine transport via ABC system | ATP [cytosol] + H2O [cytosol] + L-Alanine [extracellular space] → ADP [cytosol] + L-Alanine [cytosol] + H+ [cytosol] + Phosphate [cytosol] | several | - | WP_040372303.1 and WP_040372305.1 and WP_040372308.1 and WP_040372311.1 and WP_040372313.1 | -
L-arabinose transport via ABC system | ATP [cytosol] + H2O [cytosol] + L-Arabinose [extracellular space] → ADP [cytosol] + L-Arabinose [cytosol] + H+ [cytosol] + Phosphate [cytosol] | several | 3.6.3.17 | WP_040376466.1 or (WP_040373837.1 and WP_040375506.1 and WP_040376317.1) | -
L-arabinose transport via proton symport | L-Arabinose [extracellular space] + H+ [extracellular space] ⇌ L-Arabinose [cytosol] + H+ [cytosol] | several | - | WP_040376186.1 | -
Arbutin transport via PEPPyr PTS | Phosphoenolpyruvate [cytosol] + Arbutin [extracellular space] → Arbutin 6-phosphate [cytosol] + Pyruvate [cytosol] | several | - | WP_040372685.1 and WP_040375986.1 and WP_040375987.1 | -
L asparagine reversible transport via proton symport | L-Asparagine [extracellular space] + H+ [extracellular space] ⇌ L-Asparagine [cytosol] + H+ [cytosol] | several | - | WP_040373400.1 | -
L aspartate reversible transport via proton symport | L-Aspartate [extracellular space] + H+ [extracellular space] ⇌ L-Aspartate [cytosol] + H+ [cytosol] | several | - | WP_040373400.1 | -
Beta Alanine transport in via proton symport | Beta-Alanine [extracellular space] + H+ [extracellular space] → Beta-Alanine [cytosol] + H+ [cytosol] | several | - | WP_040373889.1 | -
R R  butanediol transport | R R 2 3 Butanediol [cytosol] ⇌ R R 2 3 Butanediol [extracellular space] | several | - | - | -
Butanesulfonate transport via ABC system | ATP [cytosol] + H2O [cytosol] + Butanesulfonate [extracellular space] → ADP [cytosol] + H+ [cytosol] + Phosphate [cytosol] + Butanesulfonate [cytosol] | several | - | WP_040374768.1 and WP_040374769.1 and WP_040374770.1 | -
Calcium transport inout via proton antiporter | Calcium [cytosol] + H+ [extracellular space] ⇌ H+ [cytosol] + Calcium [extracellular space] | several | - | WP_040373820.1 | -
Cadmium transport out via ABC system | ATP [cytosol] + Cadmium [cytosol] + H2O [cytosol] → ADP [cytosol] + H+ [cytosol] + Phosphate [cytosol] + Cadmium [extracellular space] | several | 3.6.3.46 | WP_040373935.1 | -
Cadminum transport out via antiport | Cadmium [cytosol] + H+ [extracellular space] + Potassium [extracellular space] → H+ [cytosol] + Potassium [cytosol] + Cadmium [extracellular space] | several | - | WP_040375960.1 | -
Cellobiose transport via PEP:Pyr PTS | Phosphoenolpyruvate [cytosol] + Cellobiose [extracellular space] → Pyruvate [periplasm] + 6pgg c [cytosol] | several | - | WP_040374079.1 | -
Choline transport via ABC system | ATP [cytosol] + H2O [cytosol] + Choline [extracellular space] → ADP [cytosol] + Choline [cytosol] + H+ [cytosol] + Phosphate [cytosol] | several | - | (WP_040375956.1 and WP_040375957.1) or (WP_040375592.1 and WP_040375593.1 and WP_040375594.1 and WP_040375595.1) | -
Choline sulfate transport in via ABC system | ATP [cytosol] + H2O [cytosol] + Choline sulfate [extracellular space] → ADP [cytosol] + H+ [cytosol] + Phosphate [cytosol] + Choline sulfate [cytosol] | several | - | WP_040375592.1 and WP_040375593.1 and WP_040375594.1 and WP_040375595.1 | -
Cobalt transport via ABC system | ATP [cytosol] + H2O [cytosol] + Co2+ [extracellular space] → ADP [cytosol] + Co2+ [cytosol] + H+ [cytosol] + Phosphate [cytosol] | several | - | WP_040372578.1 and WP_040372580.1 and WP_040372581.1 | -
L-carnitine transport via ABC system | ATP [cytosol] + H2O [cytosol] + L-Carnitine [extracellular space] → ADP [cytosol] + L-Carnitine [cytosol] + H+ [cytosol] + Phosphate [cytosol] | several | - | (WP_040375956.1 and WP_040375957.1) or (WP_040375592.1 and WP_040375593.1 and WP_040375594.1 and WP_040375595.1) | -
Cytosine transport in via proton symport | Cytosine [extracellular space] + H+ [extracellular space] → Cytosine [cytosol] + H+ [cytosol] | several | - | WP_040373369.1 | -
Copper export via ATPase | ATP [cytosol] + Cu2+ [cytosol] + H2O [cytosol] → ADP [cytosol] + H+ [cytosol] + Phosphate [cytosol] + Cu2+ [extracellular space] | several | 3.6.3.4 | WP_040375130.1 or WP_040376737.1 | -
Cytidine transport in via proton symport | Cytidine [extracellular space] + H+ [extracellular space] → Cytidine [cytosol] + H+ [cytosol] | several | - | WP_040374634.1 or WP_040376181.1 | -
Diacetyl transport out via proton antiport | H+ [extracellular space] + Diacetyl [cytosol] → H+ [cytosol] + Diacetyl [extracellular space] | several | - | - | -
D-alanine transport via proton symport | D-Alanine [extracellular space] + H+ [extracellular space] ⇌ D-Alanine [cytosol] + H+ [cytosol] | several | - | WP_040376302.1 or WP_040376305.1 | -
Dextrin transport in via proton symport | H+ [extracellular space] + Dextrin [extracellular space] → H+ [cytosol] + Dextrin [cytosol] | several | - | - | -
Dipeptide transport via ABC system  cgly | ATP [cytosol] + H2O [cytosol] + Cys-Gly [extracellular space] → ADP [cytosol] + Cys-Gly [cytosol] + H+ [cytosol] + Phosphate [cytosol] | several | - | WP_040374933.1 and WP_040374934.1 and WP_040374935.1 and WP_040374936.1 | -
D-serine transport via proton symport | H+ [extracellular space] + D-Serine [extracellular space] ⇌ H+ [cytosol] + D-Serine [cytosol] | several | - | WP_040376302.1 or WP_040376305.1 | -
Ethanesulfonate transport via ABC system | ATP [cytosol] + H2O [cytosol] + Ethanesulfonate [extracellular space] → ADP [cytosol] + H+ [cytosol] + Phosphate [cytosol] + Ethanesulfonate [cytosol] | several | - | WP_040374768.1 and WP_040374769.1 and WP_040374770.1 | -
Iron (II) transport via ABC system | ATP [cytosol] + H2O [cytosol] + Fe2+ [extracellular space] → ADP [cytosol] + Fe2+ [cytosol] + H+ [cytosol] + Phosphate [cytosol] | several | - | WP_040374709.1 or WP_040376204.1 or (WP_040373461.1 and WP_040373462.1 and WP_081704760.1) | -
Iron (III) transport via ABC system | ATP [cytosol] + H2O [cytosol] + Fe3+ [extracellular space] → ADP [cytosol] + Fe3+ [cytosol] + H+ [cytosol] + Phosphate [cytosol] | several | 3.6.3.30 | WP_040374687.1 and WP_040374688.1 and WP_040374689.1 | -
Iron  III  dicitrate transport via ABC system | ATP [cytosol] + H2O [cytosol] + 2 Citrate [extracellular space] + Fe3+ [extracellular space] → ADP [cytosol] + 2 Citrate [cytosol] + Fe3+ [cytosol] + H+ [cytosol] + Phosphate [cytosol] | several | - | WP_040373824.1 and WP_040373843.1 and WP_051387365.1 | -
Formate transport in via proton symport | Formate [extracellular space] + H+ [extracellular space] → Formate [cytosol] + H+ [cytosol] | several | - | WP_051387299.1 | -
D-fructose transport in via proton symport (periplasm) | D-Fructose [periplasm] + H+ [periplasm] → D-Fructose [cytosol] + H+ [cytosol] | several | - | - | -
Fumarate reversible transport via symport | Fumarate [extracellular space] + H+ [extracellular space] ⇌ Fumarate [cytosol] + H+ [cytosol] | several | - | WP_040374647.1 | -
D galactose transport in via proton symport | D-Galactose [extracellular space] + H+ [extracellular space] → D-Galactose [cytosol] + H+ [cytosol] | several | - | WP_040375385.1 or WP_040376186.1 | -
D-glucosamine transport via PEP:Pyr PTS | Phosphoenolpyruvate [cytosol] + D-Glucosamine [extracellular space] → D-Glucosamine 6-phosphate [cytosol] + Pyruvate [cytosol] | several | - | WP_040373905.1 and WP_040375986.1 and WP_040375987.1 | -
Gamma butyrobetaine transport in via ABC system | ATP [cytosol] + H2O [cytosol] + Gamma-butyrobetaine [extracellular space] → ADP [cytosol] + Gamma-butyrobetaine [cytosol] + H+ [cytosol] + Phosphate [cytosol] | several | - | WP_040375592.1 and WP_040375593.1 and WP_040375594.1 and WP_040375595.1 | -
D gluconate transport via proton symport | H+ [extracellular space] + D Gluconate [extracellular space] → H+ [cytosol] + D Gluconate [cytosol] | several | - | WP_040376367.1 | -
D-glucose transport via PEP:Pyr PTS | Phosphoenolpyruvate [cytosol] + D-Glucose [extracellular space] → D-Glucose 6-phosphate [cytosol] + Pyruvate [cytosol] | several | - | WP_040374204.1 and WP_040375986.1 and WP_040375987.1 | -
D-glucuronate transport via proton symport, reversible | D-Glucuronate [extracellular space] + H+ [extracellular space] ⇌ D-Glucuronate [cytosol] + H+ [cytosol] | several | - | - | -
L-glutamine transport via ABC system | ATP [cytosol] + H2O [cytosol] + L-Glutamine [extracellular space] → ADP [cytosol] + L-Glutamine [cytosol] + H+ [cytosol] + Phosphate [cytosol] | several | 3.6.3.21 | (WP_040373375.1 and WP_040373969.1 and WP_040374734.1) or (WP_040375152.1 and WP_040375153.1 and WP_040375185.1) or (WP_040373920.1 and WP_040373921.1 and WP_051387375.1 and WP_081704811.1) | -
L-glutamate transport via ABC system | ATP [cytosol] + H2O [cytosol] + L-Glutamate [extracellular space] → ADP [cytosol] + L-Glutamate [cytosol] + H+ [cytosol] + Phosphate [cytosol] | several | 3.6.3.21 | WP_040373967.1 and WP_040374677.1 | -
L glutamate transport via proton symport  reversible | L-Glutamate [extracellular space] + H+ [extracellular space] ⇌ L-Glutamate [cytosol] + H+ [cytosol] | several | - | WP_040373994.1 or WP_040374647.1 | -
Na+/glutamate symport | L-Glutamate [extracellular space] + Sodium [extracellular space] → L-Glutamate [cytosol] + Sodium [cytosol] | several | - | WP_040373994.1 or WP_040375142.1 | -
Glycine betaine transport via ABC system | ATP [cytosol] + H2O [cytosol] + Glycine betaine [extracellular space] → ADP [cytosol] + Glycine betaine [cytosol] + H+ [cytosol] + Phosphate [cytosol] | several | - | (WP_040372377.1 and WP_040372379.1) or (WP_040375956.1 and WP_040375957.1) or (WP_040375592.1 and WP_040375593.1 and WP_040375594.1 and WP_040375595.1) | -
Glycine betaine transport via proton symport, reversible | Glycine betaine [extracellular space] + H+ [extracellular space] ⇌ Glycine betaine [cytosol] + H+ [cytosol] | several | - | - | -
Sn-Glycerol 3-phosphate transport via ABC system | ATP [cytosol] + H2O [cytosol] + Glycerol 3-phosphate [extracellular space] → ADP [cytosol] + Glycerol 3-phosphate [cytosol] + H+ [cytosol] + Phosphate [cytosol] | several | 3.6.3.20 | WP_040373812.1 and WP_040374323.1 and WP_040375506.1 | -
Glycogen transport in | Glycogen [extracellular space] → Glycogen [cytosol] | several | - | - | -
Hexadecanoate transport via proton symport | H+ [periplasm] + Hexadecanoate (n-C16:0) [periplasm] → H+ [cytosol] + Hexadecanoate (n-C16:0) [cytosol] | several | - | WP_040372821.1 | -
Hexanesulfonate transport via ABC system | ATP [cytosol] + H2O [cytosol] + Hexanesulfonate [extracellular space] → ADP [cytosol] + H+ [cytosol] + Phosphate [cytosol] + Hexanesulfonate [cytosol] | several | - | WP_040374768.1 and WP_040374769.1 and WP_040374770.1 | -
L histidine reversible transport via proton symport | H+ [extracellular space] + L-Histidine [extracellular space] ⇌ H+ [cytosol] + L-Histidine [cytosol] | several | - | WP_040373889.1 | -
Hydroquinone transport inout via proton symport | H+ [extracellular space] + Hydroquinone [extracellular space] ⇌ H+ [cytosol] + Hydroquinone [cytosol] | several | - | - | -
Indoleacetaldehyde transport  extracellular | Indole 3 acetaldehyde [cytosol] ⇌ Indole 3 acetaldehyde [extracellular space] | several | - | - | -
L-isoleucine transport via ABC system | ATP [cytosol] + H2O [cytosol] + L-Isoleucine [extracellular space] → ADP [cytosol] + H+ [cytosol] + L-Isoleucine [cytosol] + Phosphate [cytosol] | several | - | WP_040372303.1 and WP_040372305.1 and WP_040372308.1 and WP_040372311.1 and WP_040372313.1 | -
L isoleucine reversible transport via proton symport | H+ [extracellular space] + L-Isoleucine [extracellular space] ⇌ H+ [cytosol] + L-Isoleucine [cytosol] | several | - | WP_081704998.1 | -
Inositol transport in via proton symport | H+ [extracellular space] + Myo-Inositol [extracellular space] ⇌ H+ [cytosol] + Myo-Inositol [cytosol] | several | - | WP_081704712.1 | -
Isethionate transport via ABC system | ATP [cytosol] + H2O [cytosol] + Isethionate [extracellular space] → ADP [cytosol] + H+ [cytosol] + Phosphate [cytosol] + Isethionate [cytosol] | several | - | WP_040374768.1 and WP_040374769.1 and WP_040374770.1 | -
Potassium ABC transporter | ATP [cytosol] + H2O [cytosol] + Potassium [extracellular space] → ADP [cytosol] + H+ [cytosol] + Potassium [cytosol] + Phosphate [cytosol] | several | 3.6.3.12 | WP_040375702.1 and WP_040375703.1 and WP_040375704.1 | -
Potassium transport via uniport (facilitated diffusion) | Potassium [extracellular space] → Potassium [cytosol] | several | - | WP_051387479.1 | -
Lactose transport via PEP:Pyr PTS | Phosphoenolpyruvate [cytosol] + Lactose [extracellular space] → Pyruvate [cytosol] + Lactose-6-phosphate [cytosol] | several | - | - | -
Lactose transport via ABC system (import) | ATP [cytosol] + H2O [cytosol] + Lactose [extracellular space] → ADP [cytosol] + H+ [cytosol] + Lactose [cytosol] + Phosphate [cytosol] | several | - | WP_040373296.1 and WP_040373789.1 and WP_040376466.1 | -
L-leucine transport via ABC system | ATP [cytosol] + H2O [cytosol] + L-Leucine [extracellular space] → ADP [cytosol] + H+ [cytosol] + L-Leucine [cytosol] + Phosphate [cytosol] | several | - | WP_040372303.1 and WP_040372305.1 and WP_040372308.1 and WP_040372311.1 and WP_040372313.1 | -
L leucine reversible transport via proton symport | H+ [extracellular space] + L-Leucine [extracellular space] ⇌ H+ [cytosol] + L-Leucine [cytosol] | several | - | WP_081704998.1 | -
L-leucine transport in via sodium symport | L-Leucine [periplasm] + Sodium [periplasm] ⇌ L-Leucine [cytosol] + Sodium [cytosol] | several | - | - | -
L malate reversible transport via proton symport | H+ [extracellular space] + L-Malate [extracellular space] ⇌ H+ [cytosol] + L-Malate [cytosol] | several | - | WP_040373400.1 or WP_040374647.1 | -
Malate transport via diffusion (periplasm to cytosol) | H+ [periplasm] + L-Malate [periplasm] ⇌ H+ [cytosol] + L-Malate [cytosol] | several | - | - | -
Maltose transport via ABC system | ATP [cytosol] + H2O [cytosol] + Maltose [extracellular space] → ADP [cytosol] + H+ [cytosol] + Maltose [cytosol] + Phosphate [cytosol] | several | 3.6.3.19 | (WP_040374095.1 and WP_040374096.1 and WP_040374097.1) or (WP_040376033.1 and WP_040376034.1 and WP_051387715.1) | -
MALTHPabc | ATP [cytosol] + H2O [cytosol] + Maltoheptaose [extracellular space] → ADP [cytosol] + H+ [cytosol] + Maltoheptaose [cytosol] + Phosphate [cytosol] | several | - | - | -
MAN1P transport inout via proton symport | H+ [extracellular space] + D-Mannose 1-phosphate [extracellular space] ⇌ H+ [cytosol] + D-Mannose 1-phosphate [cytosol] | several | - | - | -
MAN6P transport inout via proton symport | H+ [extracellular space] + D-Mannose 6-phosphate [extracellular space] ⇌ H+ [cytosol] + D-Mannose 6-phosphate [cytosol] | several | - | - | -
L-methionine transport via ABC system | ATP [cytosol] + H2O [cytosol] + L-Methionine [extracellular space] → ADP [cytosol] + H+ [cytosol] + L-Methionine [cytosol] + Phosphate [cytosol] | several | - | (WP_040373510.1 and WP_040373511.1 and WP_040373512.1) or (WP_040375890.1 and WP_040375891.1 and WP_040375892.1) | -
L methionine S oxide transport via ABC system | ATP [cytosol] + H2O [cytosol] + L Methionine S oxide [extracellular space] → ADP [cytosol] + H+ [cytosol] + Phosphate [cytosol] + L Methionine S oxide [cytosol] | several | - | WP_040375890.1 and WP_040375891.1 and WP_040375892.1 | -
L methionine R oxide transport via ABC system | ATP [cytosol] + H2O [cytosol] + L methionine R oxide [extracellular space] → ADP [cytosol] + H+ [cytosol] + Phosphate [cytosol] + L methionine R oxide [cytosol] | several | - | WP_040375890.1 and WP_040375891.1 and WP_040375892.1 | -
Magnesium transport via ABC system | ATP [cytosol] + H2O [cytosol] + Magnesium [extracellular space] → ADP [cytosol] + H+ [cytosol] + Magnesium [cytosol] + Phosphate [cytosol] | several | 3.6.3.2 | WP_040374802.1 | -
Magnesium transport in/out via permease (no H+) | Magnesium [extracellular space] → Magnesium [cytosol] | several | - | WP_040373273.1 or WP_040375356.1 or WP_051387706.1 | -
Manganese transport via ABC system | ATP [cytosol] + H2O [cytosol] + Mn2+ [extracellular space] → ADP [cytosol] + H+ [cytosol] + Mn2+ [cytosol] + Phosphate [cytosol] | several | 3.6.3.35 | WP_040374184.1 or (WP_040376640.1 and WP_040376666.1) | -
Mannitol transport via PEP:Pyr PTS | Phosphoenolpyruvate [cytosol] + D-Mannitol [extracellular space] → D-Mannitol 1-phosphate [cytosol] + Pyruvate [cytosol] | several | - | WP_040373657.1 and WP_040375986.1 and WP_040375987.1 | -
Manganese transport in via proton symport | H+ [extracellular space] + Mn2+ [extracellular space] → H+ [cytosol] + Mn2+ [cytosol] | several | - | WP_051387868.1 | -
Molybdate transport via ABC system | ATP [cytosol] + H2O [cytosol] + Molybdate [extracellular space] → ADP [cytosol] + H+ [cytosol] + Molybdate [cytosol] + Phosphate [cytosol] | several | 3.6.3.29 | WP_040372497.1 and WP_040372499.1 and WP_040372500.1 | -
Methanesulfonate transport via ABC system | ATP [cytosol] + H2O [cytosol] + Methanesulfonate [extracellular space] → ADP [cytosol] + H+ [cytosol] + Methanesulfonate [cytosol] + Phosphate [cytosol] | several | - | WP_040374768.1 and WP_040374769.1 and WP_040374770.1 | -
Nickel transport via ABC system | ATP [cytosol] + H2O [cytosol] + Nickel [extracellular space] → ADP [cytosol] + H+ [cytosol] + Nickel [cytosol] + Phosphate [cytosol] | several | 3.6.3.24 | - | -
O-antigen unit (O5) translocase | H+ [periplasm] + Undecaprenyl diphosphate galactose-rhamnose-mannose-abequose-acetyl [cytosol] → H+ [cytosol] + Undecaprenyl diphosphate galactose-rhamnose-mannose-abequose-acetyl [periplasm] | several | - | - | -
O-antigen unit (O5) translocase | Undecaprenyl diphosphate galactose-rhamnose-mannose-abequose-acetyl [periplasm] → Undecaprenyl diphosphate galactose-rhamnose-mannose-abequose-acetyl [extracellular space] | several | - | - | -
Ornithine transport in via proton symport | H+ [extracellular space] + L Ornithine [extracellular space] → H+ [cytosol] + L Ornithine [cytosol] | several | - | WP_040374931.1 | -
PACt2r | H+ [extracellular space] + Phenylacetic acid [extracellular space] ⇌ H+ [cytosol] + Phenylacetic acid [cytosol] | several | - | - | -
Pdima translocase | Phthiocerol dimycocerosate A (Mtb) [cytosol] → Phthiocerol dimycocerosate A (Mtb) [extracellular space] | several | - | - | -
L phenylalanine reversible transport via proton symport | H+ [extracellular space] + L-Phenylalanine [extracellular space] ⇌ H+ [cytosol] + L-Phenylalanine [cytosol] | several | - | WP_040373889.1 or WP_081705003.1 | -
Phosphate transport via ABC system | ATP [cytosol] + H2O [cytosol] + Phosphate [extracellular space] → ADP [cytosol] + H+ [cytosol] + 2 Phosphate [cytosol] | several | 3.6.3.27 | WP_051387699.1 or (WP_040374254.1 and WP_040374255.1 and WP_040374256.1 and WP_040374257.1) | -
Phosphate transport in/out via three Na+ symporter | 3 Sodium [extracellular space] + Phosphate [extracellular space] → 3 Sodium [cytosol] + Phosphate [cytosol] | several | - | WP_040374262.1 or WP_051387368.1 | -
L-proline transport via ABC system | ATP [cytosol] + H2O [cytosol] + L-Proline [extracellular space] → ADP [cytosol] + H+ [cytosol] + Phosphate [cytosol] + L-Proline [cytosol] | several | - | WP_040375956.1 and WP_040375957.1 | -
Riboflavin transport in via proton symport | H+ [extracellular space] + Riboflavin [extracellular space] → H+ [cytosol] + Riboflavin [cytosol] | several | - | WP_040374473.1 | -
Salicin transport via PEP:Pyr PTS | Phosphoenolpyruvate [cytosol] + Salicin [extracellular space] → Pyruvate [cytosol] + Salicin 6-phosphate [cytosol] | several | - | WP_040372685.1 and WP_040375986.1 and WP_040375987.1 | -
L serine reversible transport via proton symport | H+ [extracellular space] + L-Serine [extracellular space] ⇌ H+ [cytosol] + L-Serine [cytosol] | several | - | WP_040376302.1 or WP_040376305.1 | -
Sulfate transport in via proton symport | H+ [extracellular space] + Sulfate [extracellular space] → H+ [cytosol] + Sulfate [cytosol] | several | - | WP_040372267.1 | -
Spermidine transport via ABC system | ATP [cytosol] + H2O [cytosol] + Spermidine [extracellular space] → ADP [cytosol] + H+ [cytosol] + Phosphate [cytosol] + Spermidine [cytosol] | several | 3.6.3.31 | WP_040376757.1 and WP_040376758.1 and WP_040376760.1 and WP_040376762.1 | -
Sulfur diffusion | Sulfur [extracellular space] ⇌ Sulfur [cytosol] | several | - | none (spontaneous) | -
Sulfoacetate transport via ABC system | ATP [cytosol] + H2O [cytosol] + Sulfoacetate [extracellular space] → ADP [cytosol] + H+ [cytosol] + Phosphate [cytosol] + Sulfoacetate [cytosol] | several | - | WP_040374768.1 and WP_040374769.1 and WP_040374770.1 | -
Taurine transport via ABC system | ATP [cytosol] + H2O [cytosol] + Taurine [extracellular space] → ADP [cytosol] + H+ [cytosol] + Phosphate [cytosol] + Taurine [cytosol] | several | 3.6.3.36 | WP_040374768.1 and WP_040374769.1 and WP_040374770.1 | -
Thymidine transport in via proton symport | H+ [extracellular space] + Thymidine [extracellular space] → H+ [cytosol] + Thymidine [cytosol] | several | - | WP_040374634.1 or WP_040376181.1 | -
Thymine transport inout via proton symport | H+ [extracellular space] + Thymine [extracellular space] ⇌ H+ [cytosol] + Thymine [cytosol] | several | - | - | -
L tryptophan reversible transport via proton symport | H+ [extracellular space] + L-Tryptophan [extracellular space] ⇌ H+ [cytosol] + L-Tryptophan [cytosol] | several | - | WP_040373889.1 or WP_040376599.1 | -
L tyrosine reversible transport via proton symport | H+ [extracellular space] + L-Tyrosine [extracellular space] ⇌ H+ [cytosol] + L-Tyrosine [cytosol] | several | - | WP_040373889.1 or WP_081705003.1 | -
Uracil transport in via proton symport | H+ [extracellular space] + Uracil [extracellular space] → H+ [cytosol] + Uracil [cytosol] | several | - | WP_040374015.1 | -
Urate permease | H+ [extracellular space] + Urate [extracellular space] ⇌ H+ [cytosol] + Urate [cytosol] | several | - | WP_040376239.1 | -
L-valine transport via ABC system | ATP [cytosol] + H2O [cytosol] + L-Valine [extracellular space] → ADP [cytosol] + H+ [cytosol] + Phosphate [cytosol] + L-Valine [cytosol] | several | - | WP_040372303.1 and WP_040372305.1 and WP_040372308.1 and WP_040372311.1 and WP_040372313.1 | -
L valine reversible transport via proton symport | H+ [extracellular space] + L-Valine [extracellular space] ⇌ H+ [cytosol] + L-Valine [cytosol] | several | - | WP_081704998.1 | -
Xanthine transport in via proton symport | H+ [extracellular space] + Xanthine [extracellular space] → H+ [cytosol] + Xanthine [cytosol] | several | - | WP_040376239.1 | -
D-xylose transport via ABC system | ATP [cytosol] + H2O [cytosol] + D-Xylose [extracellular space] → ADP [cytosol] + H+ [cytosol] + Phosphate [cytosol] + D-Xylose [cytosol] | several | - | WP_040375669.1 and WP_040375670.1 and WP_040375671.1 | -
D-xylose transport in via proton symport | H+ [extracellular space] + D-Xylose [extracellular space] → H+ [cytosol] + D-Xylose [cytosol] | several | - | WP_040376186.1 | -
Nitrite transport in via proton symport, reversible | H+ [extracellular space] + Nitrite [extracellular space] ⇌ H+ [cytosol] + Nitrite [cytosol] | several | - | WP_040376576.1 | -
Nitrite transport out via proton antiport | Nitrite [cytosol] + H+ [extracellular space] → H+ [cytosol] + Nitrite [extracellular space] | several | - | WP_040374400.1 or WP_040376576.1 | -
D-ribose transport via ABC system | ATP [cytosol] + H2O [cytosol] + D-Ribose [extracellular space] → ADP [cytosol] + H+ [cytosol] + Phosphate [cytosol] + D-Ribose [cytosol] | several | 3.6.3.17 | WP_040374658.1 and WP_040374659.1 and WP_040374660.1 and WP_040374661.1 | -
D ribose transport out via ABC system | ATP [cytosol] + H2O [cytosol] + D-Ribose [cytosol] → ADP [cytosol] + H+ [cytosol] + Phosphate [cytosol] + D-Ribose [extracellular space] | several | - | WP_040374658.1 and WP_040374659.1 and WP_040374660.1 and WP_040374661.1 | -
Zinc transport out via antiport | Zinc [cytosol] + H+ [extracellular space] + Potassium [extracellular space] → H+ [cytosol] + Potassium [cytosol] + Zinc [extracellular space] | several | - | WP_040375960.1 | -
Zinc transport via ABC system | ATP [cytosol] + H2O [cytosol] + Zinc [extracellular space] → ADP [cytosol] + H+ [cytosol] + Phosphate [cytosol] + Zinc [cytosol] | several | 3.6.3.5 | WP_040374184.1 or (WP_040376640.1 and WP_040376666.1) | -